A KEGG organism pathway
Organism: Iocasia frigidifontis (Prokaryotes > Bacteria > Clostridia > Iocasia)
The steps and any description are KEGG's general ones. This genome's genes are matched to them by orthology.

Genes
GM661_13610: beta-galactosidase [K01190; EC 3.2.1.23]

Name of this pathway: Other glycan degradation - Iocasia frigidifontis
KEGG pathway ifn00511
Class: Metabolism > Glycan biosynthesis and metabolism
